Pathway: Glycosphingolipid biosynthesis - ganglio series - Danio rerio (zebrafish)
KEGG pathway dre00604
Organism: Danio rerio (zebrafish) (Eukaryotes > Animals > Fishes > Cypriniformes)
The steps and any description are KEGG's general ones. This genome's genes are matched to them by orthology.
Class: Metabolism > Glycan biosynthesis and metabolism

Glycosphingolipid biosynthesis, ganglio series, LacCer => GT3 (module M00069, complete in this genome):
Step 1: Lactosylceramide => GM3. CMP-N-acetylneuraminate + Lactosylceramide <=> CMP + GM3 (R05937, EC 2.4.3.9). Catalysed by lactosylceramide alpha-2,3-sialyltransferase (sialyltransferase 9): st3gal5 (394230).
Step 2: GM3 => GD3. CMP-N-acetylneuraminate + GM3 <=> CMP + GD3 (R05940, EC 2.4.3.8). Catalysed by alpha-N-acetylneuraminate alpha-2,8-sialyltransferase (sialyltransferase 8A): st8sia1 (553210).
Step 3: GD3 => GT3. CMP-N-acetylneuraminate + GD3 <=> CMP + GT3 (R05947, EC 2.4.3.8). Catalysed by alpha-N-acetyl-neuraminate alpha-2,8-sialyltransferase (sialyltransferase 8E): st8sia5 (553754); alpha-N-acetylneuraminate alpha-2,8-sialyltransferase (sialyltransferase 8A): st8sia1.

Further reactions:
- Lactosylceramide => GA2. UDP-N-acetyl-D-galactosamine + Lactosylceramide <=> UDP + GA2 (R05938, EC 2.4.1.92). Catalysed by (N-Acetylneuraminyl)-galactosylglucosylceramide N-acetylgalactosaminyltransferase: b4galnt1a (558684), b4galnt1b (793635).
- GA2 => Asialo-GM1. UDP-D-galactose + GA2 <=> UDP + Asialo-GM1 (R05956, EC 2.4.1.62). Catalysed by ganglioside galactosyltransferase: b3galt4 (101886595).
- Asialo-GM1 => GM1b. CMP-N-acetylneuraminate + Asialo-GM1 <=> CMP + GM1b (R05957, EC 2.4.3.2). Catalysed by beta-galactoside alpha-2,3-sialyltransferase (sialyltransferase 4B): st3gal2 (445562).
- GM1b => GD1c. CMP-N-acetylneuraminate + GM1b <=> CMP + GD1c (R05958). Catalysed by alpha-N-acetyl-neuraminate alpha-2,8-sialyltransferase (sialyltransferase 8E): st8sia5.
- GM1b => GD1a. CMP-N-acetylneuraminate + GM1b <=> CMP + GD1a (R05959, EC 2.4.3.7). Catalysed by N-acetylgalactosaminide alpha-2,6-sialyltransferase (sialyltransferase 7C): st6galnac3 (322609); N-acetylgalactosaminide alpha-2,6-sialyltransferase (sialyltransferase 7D): st6galnac4 (751653); N-acetylgalactosaminide alpha-2,6-sialyltransferase (sialyltransferase 7E): st6galnac5b (407716), st6galnac5a (563594); N-acetylgalactosaminide alpha-2,6-sialyltransferase (sialyltransferase 7F): st6galnac6 (407715).
- GM3 => GM2. UDP-N-acetyl-D-galactosamine + GM3 <=> UDP + GM2 (R05939, EC 2.4.1.92). Catalysed by (N-Acetylneuraminyl)-galactosylglucosylceramide N-acetylgalactosaminyltransferase: b4galnt1a, b4galnt1b.
- GM2 => GM1. UDP-D-galactose + GM2 <=> UDP + GM1 (R05941, EC 2.4.1.62). Catalysed by ganglioside galactosyltransferase: b3galt4.
- GM1 => GD1a. CMP-N-acetylneuraminate + GM1 <=> CMP + GD1a (R05942, EC 2.4.3.2). Catalysed by beta-galactoside alpha-2,3-sialyltransferase (sialyltransferase 4B): st3gal2.
- GD1a => GT1a. CMP-N-acetylneuraminate + GD1a <=> CMP + GT1a (R05943, EC 2.4.3.-). Catalysed by alpha-N-acetyl-neuraminate alpha-2,8-sialyltransferase (sialyltransferase 8E): st8sia5.
- GD1a => GT1aalpha. CMP-N-acetylneuraminate + GD1a <=> CMP + GT1aalpha (R05945). Catalysed by N-acetylgalactosaminide alpha-2,6-sialyltransferase (sialyltransferase 7F): st6galnac6.
- GM1 => GM2. GM1 + H2O <=> GM2 + D-Galactose (R06010, EC 3.2.1.23). Catalysed by beta-galactosidase: glb1 (548343).
- GM2 => GM3. GM2 + H2O <=> GM3 + N-Acetyl-D-galactosamine (R06004, EC 3.2.1.52). Catalysed by hexosaminidase: hexb (323613), hexa (550460).
- GD3 => GD2. UDP-N-acetyl-D-galactosamine + GD3 <=> UDP + GD2 (R05946, EC 2.4.1.92). Catalysed by (N-Acetylneuraminyl)-galactosylglucosylceramide N-acetylgalactosaminyltransferase: b4galnt1a, b4galnt1b.
- GD2 => GD1b. UDP-D-galactose + GD2 <=> UDP + GD1b (R05948, EC 2.4.1.62). Catalysed by ganglioside galactosyltransferase: b3galt4.
- GD1b => GT1b. CMP-N-acetylneuraminate + GD1b <=> CMP + GT1b (R05949, EC 2.4.3.2). Catalysed by beta-galactoside alpha-2,3-sialyltransferase (sialyltransferase 4B): st3gal2.
- GT1b => GQ1b. CMP-N-acetylneuraminate + GT1b <=> CMP + GQ1b (R05950, EC 2.4.99.-). Catalysed by alpha-N-acetyl-neuraminate alpha-2,8-sialyltransferase (sialyltransferase 8E): st8sia5.
- GT1b => GQ1balpha. CMP-N-acetylneuraminate + GT1b <=> CMP + GQ1balpha (R05951). Catalysed by N-acetylgalactosaminide alpha-2,6-sialyltransferase (sialyltransferase 7F): st6galnac6.
- GT3 => GT2. UDP-N-acetyl-D-galactosamine + GT3 <=> UDP + GT2 (R05952, EC 2.4.1.92). Catalysed by (N-Acetylneuraminyl)-galactosylglucosylceramide N-acetylgalactosaminyltransferase: b4galnt1a, b4galnt1b.
- GT2 => GT1c. UDP-D-galactose + GT2 <=> UDP + GT1c (R05953, EC 2.4.1.62). Catalysed by ganglioside galactosyltransferase: b3galt4.

Other genes on the map:
- slc33a1 (394083): MFS transporter, PAT family, solute carrier family 33 (acetyl-CoA transportor), member 1 [K03372; EC 2.3.1.-]

Modules complete in this genome:
- Glycosphingolipid biosynthesis, ganglio series, LacCer => GT3 (M00069)
